One subsystem of AGORA2 Citrobacter rodentium ICC168, a genome-scale metabolic model of Citrobacter rodentium ICC168, version 2.01: 30 reactions and 39 genes.

- H2O + Salicin 6-phosphate => 2-(Hydroxymethyl)phenol + beta-D-glucose 6-phosphate in the cytosol. Salicin 6 phosphate glucohydrolase (EC 3.2.1.86), encoded by ROD_RS15245. MetaNetX MNXR54928.
- D-Glucose 6-phosphate <=> beta-D-glucose 6-phosphate in the cytosol. alpha-D-Glucose 6-phosphate ketol-isomerase (EC 5.3.1.9), encoded by ROD_RS18345 or ROD_RS00150. MetaNetX MNXR69084.
- beta-D-glucose 6-phosphate <=> D-Fructose 6-phosphate in the cytosol. beta-D-Glucose 6-phosphate ketol-isomerase (EC 5.3.1.9), encoded by ROD_RS00150 or ROD_RS18345. MetaNetX MNXR82946.
- ATP + D-Fructose 6-phosphate => ADP + D-Fructose 1,6-bisphosphate + H+ in the cytosol. Phosphofructokinase (EC 2.7.1.11), encoded by ROD_RS06655 or ROD_RS18945. MetaNetX MNXR102507.
- D-Fructose 1,6-bisphosphate <=> Dihydroxyacetone phosphate + Glyceraldehyde 3-phosphate in the cytosol. Fructose-Bisphosphate Aldolase (EC 4.1.2.13), encoded by ROD_RS24915 or ROD_RS11015. Rhea 14732; KEGG R01068; MetaNetX MNXR99459.
- Dihydroxyacetone phosphate <=> Glyceraldehyde 3-phosphate in the cytosol. Triose-Phosphate Isomerase (EC 5.3.1.1), encoded by ROD_RS24840 or ROD_RS18915. KEGG R01015; MetaNetX MNXR104918.
- Glyceraldehyde 3-phosphate + NAD+ + phosphate <=> 3-Phospho-D-glyceroyl phosphate + H+ + NADH in the cytosol. Glyceraldehyde-3-Phosphate Dehydrogenase (EC 1.2.1.12, 1.2.1.59), encoded by ROD_RS08070 or ROD_RS06360. Rhea 10303; KEGG R01061; MetaNetX MNXR100040.
- 3-Phospho-D-glyceroyl phosphate + H2O => 3-Phospho-D-glycerate + H+ + phosphate in the cytosol. Acylphosphatase (EC 3.6.1.7), encoded by ROD_RS05255. KEGG R01515; MetaNetX MNXR95410.
- 3-Phospho-D-glycerate + ATP <=> 3-Phospho-D-glyceroyl phosphate + ADP in the cytosol. Phosphoglycerate Kinase (EC 2.7.2.3), encoded by ROD_RS24910. Rhea 14804; KEGG R01512; MetaNetX MNXR102538.
- D-Glycerate 2-phosphate <=> 3-Phospho-D-glycerate in the cytosol. Phosphoglycerate Mutase (EC 5.4.2.1, 5.4.2.11, 5.4.2.12), encoded by (ROD_RS03800 or ROD_RS24985) or ROD_RS20715. Rhea 15904; KEGG R01518; MetaNetX MNXR102547.
- D-Fructose 1,6-bisphosphate + H2O => D-Fructose 6-phosphate + phosphate in the cytosol. Fructose-Bisphosphatase (EC 3.1.3.11), encoded by ROD_RS18890 or ROD_RS16240. MetaNetX MNXR99465.
- D-Glucose 6-phosphate <=> D-Fructose 6-phosphate in the cytosol. Glucose-6-Phosphate Isomerase (EC 5.3.1.9), encoded by ROD_RS18345 or ROD_RS00150. MetaNetX MNXR102535.
- beta D-Glucose 1-phosphate <=> beta-D-glucose 6-phosphate in the cytosol. phosphoglucomutase (EC 5.4.2.2), encoded by ROD_RS08400. MetaNetX MNXR6562.
- Arbutin 6-phosphate + H2O => beta-D-glucose 6-phosphate + Hydroquinone in the cytosol. Arbutin 6-phosphate glucohydrolase (EC 3.2.1.86), encoded by ROD_RS15245. MetaNetX MNXR79708.
- Acetate + ATP + CoA => Acetyl-CoA + AMP + Diphosphate in the cytosol. Acetyl Coenzyme A Synthetase (EC 6.2.1.1), encoded by ROD_RS17030. Rhea 23179; KEGG R00235; MetaNetX MNXR95413.
- S-Acetyldihydrolipoamide + CoA <=> Acetyl-CoA + dihydrolipoamide in the cytosol. pyruvate dehydrogenase (dihydrolipoamide) reversible (EC 2.3.1.12), encoded by ROD_RS00615. MetaNetX MNXR55828.
- dihydrolipoamide + NAD+ => H+ + lipoamide + NADH in the cytosol. pyruvate dehydrogenase (dihydrolipoamide dehydrogenase) (EC 1.8.1.4), encoded by ROD_RS06525. MetaNetX MNXR55548.
- Ethanol + NAD+ <=> Acetaldehyde + H+ + NADH in the cytosol. alcohol dehydrogenase (ethanol) (EC 1.1.1.1, 1.1.1.71), encoded by ROD_RS01925 or ROD_RS04075 or ROD_RS20830 or ROD_RS08750 or ROD_RS16435 or ROD_RS07560. Rhea 25293; KEGG R00754; MetaNetX MNXR95725.
- Acetaldehyde + Thiamine diphosphate <=> Hydroxy ethyl Thiamin diphosphate in the cytosol. Thiamin diphosphate carboxylase, encoded by ROD_RS13850. MetaNetX MNXR73687.
- D-Glycerate 2-phosphate <=> H2O + Phosphoenolpyruvate in the cytosol. Enolase (EC 4.2.1.11), encoded by ROD_RS14935. Rhea 10167; KEGG R00658; MetaNetX MNXR97932.
- ADP + H+ + Phosphoenolpyruvate => ATP + Pyruvate in the cytosol. Pyruvate Kinase (EC 2.7.1.40), encoded by ROD_RS06855 or ROD_RS09385. Rhea 18160; KEGG R00200; MetaNetX MNXR103371.
- ATP + H2O + Pyruvate => AMP + 2 H+ + Phosphoenolpyruvate + phosphate in the cytosol. phosphoenolpyruvate synthase (EC 2.7.9.2), encoded by ROD_RS06750. MetaNetX MNXR4414.
- ATP + D-Fructose 1-phosphate => ADP + D-Fructose 1,6-bisphosphate + H+ in the cytosol. fructose-1-phosphate kinase (EC 2.7.1.56), encoded by unknown gene and ROD_RS11370. MetaNetX MNXR2301.
- D-Glucose 1-phosphate + H2O => D-glucose + phosphate in the cytosol. Glucose-1-phosphatase, irreversible, encoded by ROD_RS05385.
- beta D-glucose <=> D-glucose in the cytosol. aldose 1-epimerase (glucose), reversible (EC 5.1.3.3), encoded by ROD_RS03825. MetaNetX MNXR93728.
- ATP + D-glucose => ADP + D-Glucose 6-phosphate + H+ in the cytosol. Hexokinase (D-Glucose:ATP) (EC 2.7.1.1, 2.7.1.2), encoded by ROD_RS13840. Rhea 17828; KEGG R00299; MetaNetX MNXR100612.
- D-Glucose 1-phosphate <=> D-Glucose 6-phosphate in the cytosol. Phosphoglucomutase (EC 5.4.2.2, 5.4.2.5, 5.4.2.8), encoded by ROD_RS03515. KEGG R08639; MetaNetX MNXR102548.
- ATP + D-Glucose 1-phosphate + H+ => ADP alpha-D-glucoside(2-) + Diphosphate in the cytosol. glucose-1-phosphate adenylyltransferase (EC 2.7.7.27), encoded by ROD_RS21670 and unknown gene. MetaNetX MNXR33815.
- ATP + beta D-glucose => ADP + beta-D-glucose 6-phosphate + H+ in the cytosol. ATPD-glucose 6-phosphotransferase (EC 2.7.1.1), encoded by ROD_RS13840. MetaNetX MNXR5673.
- ATP + D-Tagatose 6-phosphate => ADP + H+ + D-Tagatose 1,6-biphosphate in the cytosol. Phosphofructokinase (EC 2.7.1.11), encoded by (ROD_RS11370 and unknown gene) or ROD_RS18945. MetaNetX MNXR4173.

Subsystem: Glycolysis/gluconeogenesis